Galactose metabolism in Peltaster fructicola

Class: Carbohydrate metabolism. Proteins placed by automatic annotation (unreviewed entries).

Member: galactokinase (EC 2.7.1.6). Genes: AMS68_000085 (A0A6H0XIU5)
  alpha-D-galactose + ATP = alpha-D-galactose 1-phosphate + ADP + H(+) [RHEA:13553]
Member: UDP-glucose--hexose-1-phosphate uridylyltransferase (EC 2.7.7.12). Genes: AMS68_006762 (A0A6H0Y2V3)
  alpha-D-galactose 1-phosphate + UDP-alpha-D-glucose = alpha-D-glucose 1-phosphate + UDP-alpha-D-galactose [RHEA:13989]
Member: UDP-glucose 4-epimerase (EC 5.1.3.2). Genes: AMS68_005233 (A0A6H0XYG3)
  UDP-alpha-D-glucose = UDP-alpha-D-galactose [RHEA:22168]
